# Glycosphingolipid biosynthesis - lacto and neolacto series - Buteo buteo (common buzzard)
KEGG pathway bbut00601
Organism: Buteo buteo (common buzzard) (Eukaryotes > Animals > Birds > Accipitriformes)
Genes are placed on KEGG's reference pathway by orthology. The organism may not use every step.
Only part of this genome's gene assignments is listed here.
Class: Metabolism > Glycan biosynthesis and metabolism

## Glycosphingolipid biosynthesis, lacto-series, LacCer => Lc4Cer (module M00070, complete in this genome)
(1) Lactosylceramide => Lc3Cer. UDP-N-acetyl-D-glucosamine + Lactosylceramide <=> UDP + Lc3Cer (R05971, EC 2.4.1.206). Catalysed by beta-1,3-N-acetylglucosaminyltransferase 5: B3GNT5 (142032630).
(2) Lc3Cer => Lc4Cer. UDP-D-galactose + Lc3Cer <=> UDP + Lc4Cer (R06006, EC 2.4.1.86). Catalysed by beta-1,3-galactosyltransferase 5: B3GALT5 (142034008); beta-1,3-galactosyltransferase 1: B3GALT1 (142031309).

## Further reactions
  Lc3Cer => Paragloboside. UDP-D-galactose + Lc3Cer <=> UDP + Paragloboside (R05977, EC 2.4.1.275, 2.4.1.-). Catalysed by beta-1,4-galactosyltransferase 1: B4GALT1 (142027439); beta-1,4-galactosyltransferase 2: B4GALT2 (142036144); beta-1,4-galactosyltransferase 3: 142033860, B4GALT3 (142036900); beta-1,4-galactosyltransferase 4: B4GALT4 (142033859).
  Lc4Cer => 3'-isoLM1. CMP-N-acetylneuraminate + Lc4Cer <=> CMP + 3'-isoLM1 (R06153, EC 2.4.3.6). Catalysed by N-acetyllactosaminide alpha-2,3-sialyltransferase (sialyltransferase 6): ST3GAL3 (142036140); beta-galactoside alpha-2,3-sialyltransferase (sialyltransferase 4C): ST3GAL4 (142034164).
  3'-isoLM1 => Fuc-3'-isoLM1. GDP-L-fucose + 3'-isoLM1 <=> GDP + Fuc-3'-isoLM1 (R06165, EC 2.4.1.65). Catalysed by galactoside 3(4)-fucosyltransferase 3: 142035397.
  Lc4Cer => Fuc-Lc4Cer. GDP-L-fucose + Lc4Cer <=> GDP + Fuc-Lc4Cer (R06155, EC 2.4.1.65). Catalysed by galactoside 3(4)-fucosyltransferase 3: 142035397.
  IV2Fuc-Lc4Cer => IV2Fuc,III4Fuc-Lc4Cer. GDP-L-fucose + IV2Fuc-Lc4Cer <=> GDP + IV2Fuc,III4Fuc-Lc4Cer (R06163, EC 2.4.1.65). Catalysed by galactoside 3(4)-fucosyltransferase 3: 142035397.
  Type IA glycolipid => ALeb glycolipid. GDP-L-fucose + Type IA glycolipid <=> GDP + ALeb glycolipid (R06162, EC 2.4.1.65). Catalysed by galactoside 3(4)-fucosyltransferase 3: 142035397.
  Type IB glycolipid => BLeb glycolipid. GDP-L-fucose + Type IB glycolipid <=> GDP + BLeb glycolipid (R06164, EC 2.4.1.65). Catalysed by galactoside 3(4)-fucosyltransferase 3: 142035397.
  nLc5Cer => nLc6Cer. UDP-D-galactose + nLc5Cer <=> UDP + nLc6Cer (R06033, EC 2.4.1.-). Catalysed by beta-1,4-galactosyltransferase 1: B4GALT1; beta-1,4-galactosyltransferase 3: 142033860, B4GALT3; beta-1,4-galactosyltransferase 4: B4GALT4.
  VI2Fuc-nLc6 => (Gal)3 (Glc)1 (GlcNAc)2 (LFuc)2 (Cer)1. GDP-L-fucose + VI2Fuc-nLc6 <=> GDP + G00081 (R06076, EC 2.4.1.152, 2.4.1.65). Catalysed by galactoside 3(4)-fucosyltransferase 3: 142035397; 4-galactosyl-N-acetylglucosaminide 3-alpha-L-fucosyltransferase: FUT9 (142039629).
  (Gal)3 (Glc)1 (GlcNAc)2 (LFuc)2 (Cer)1 => Trifucosyl Lewis y. GDP-L-fucose + G00081 <=> GDP + Trifucosyl Lewis y (R06227, EC 2.4.1.152, 2.4.1.65). Catalysed by galactoside 3(4)-fucosyltransferase 3: 142035397; 4-galactosyl-N-acetylglucosaminide 3-alpha-L-fucosyltransferase: FUT9.
  nLc6Cer => VI3NeuAc-nLc6Cer. CMP-N-acetylneuraminate + nLc6Cer <=> CMP + VI3NeuAc-nLc6Cer (R06037, EC 2.4.3.6). Catalysed by N-acetyllactosaminide alpha-2,3-sialyltransferase (sialyltransferase 10): ST3GAL6 (142033813).
  nLc6Cer => V3Fuc-nLc6Cer. GDP-L-fucose + nLc6Cer <=> GDP + V3Fuc-nLc6Cer (R06038, EC 2.4.1.152, 2.4.1.65). Catalysed by galactoside 3(4)-fucosyltransferase 3: 142035397; 4-galactosyl-N-acetylglucosaminide 3-alpha-L-fucosyltransferase: FUT9.
  V3Fuc-nLc6Cer => V3Fuc,III3Fuc-nLc6Cer. GDP-L-fucose + V3Fuc-nLc6Cer <=> GDP + V3Fuc,III3Fuc-nLc6Cer (R06221, EC 2.4.1.152, 2.4.1.65). Catalysed by galactoside 3(4)-fucosyltransferase 3: 142035397; 4-galactosyl-N-acetylglucosaminide 3-alpha-L-fucosyltransferase: FUT9.
  nLc6Cer => (Gal)3 (Glc)1 (GlcNAc)3 (Cer)1. UDP-N-acetyl-D-glucosamine + nLc6Cer <=> UDP + G00077 (R06189, EC 2.4.1.150). Catalysed by N-acetyllactosaminide beta-1,6-N-acetylglucosaminyltransferase: GCNT2 (142042286).
  nLc6Cer => III3Fuc-nLc6Cer. GDP-L-fucose + nLc6Cer <=> GDP + III3Fuc-nLc6Cer (R06230, EC 2.4.1.152, 2.4.1.65). Catalysed by galactoside 3(4)-fucosyltransferase 3: 142035397; 4-galactosyl-N-acetylglucosaminide 3-alpha-L-fucosyltransferase: FUT9.
  Type II B antigen => III3,IV2Fuca,IV3Gala-nLc4-Cer. Type II B antigen + GDP-L-fucose <=> III3,IV2Fuca,IV3Gala-nLc4-Cer + GDP (R13174, EC 2.4.1.65). Catalysed by galactoside 3(4)-fucosyltransferase 3: 142035397.
  IV2Fuc-nLc4Cer => III3,IV2Fuc-nLc4Cer. GDP-L-fucose + IV2Fuc-nLc4Cer <=> GDP + III3,IV2Fuc-nLc4Cer (R06095, EC 2.4.1.152, 2.4.1.65). Catalysed by galactoside 3(4)-fucosyltransferase 3: 142035397; 4-galactosyl-N-acetylglucosaminide 3-alpha-L-fucosyltransferase: FUT9.
  Type II A antigen => III3,IV2Fuca,IV3GalNAca-nLc4-Cer. Type II A antigen + GDP-L-fucose <=> III3,IV2Fuca,IV3GalNAca-nLc4-Cer + GDP (R13173, EC 2.4.1.65). Catalysed by galactoside 3(4)-fucosyltransferase 3: 142035397.
  Paragloboside => III3Fuc-nLc4Cer. GDP-L-fucose + Paragloboside <=> GDP + III3Fuc-nLc4Cer (R06025, EC 2.4.1.152, 2.4.1.65). Catalysed by galactoside 3(4)-fucosyltransferase 3: 142035397; 4-galactosyl-N-acetylglucosaminide 3-alpha-L-fucosyltransferase: FUT9.
  Paragloboside => Sialyl-3-paragloboside. CMP-N-acetylneuraminate + Paragloboside <=> CMP + Sialyl-3-paragloboside (R06026, EC 2.4.3.6). Catalysed by N-acetyllactosaminide alpha-2,3-sialyltransferase (sialyltransferase 10): ST3GAL6.
  Sialyl-3-paragloboside => 3',8'-LD1. CMP-N-acetylneuraminate + Sialyl-3-paragloboside <=> CMP + 3',8'-LD1 (R06032, EC 2.4.3.8). Catalysed by alpha-N-acetylneuraminate alpha-2,8-sialyltransferase (sialyltransferase 8A): ST8SIA1 (142042026).
  Sialyl-3-paragloboside => IV3NeuAc,III3Fuc-nLc4Cer. GDP-L-fucose + Sialyl-3-paragloboside <=> GDP + IV3NeuAc,III3Fuc-nLc4Cer (R06075, EC 2.4.1.65). Catalysed by galactoside 3(4)-fucosyltransferase 3: 142035397.
  Paragloboside => IV4Gala-nLc4-Cer. UDP-D-galactose + Paragloboside <=> UDP + IV4Gala-nLc4-Cer (R11375, EC 2.4.1.228). Catalysed by lactosylceramide 4-alpha-galactosyltransferase: 142042211, 142042212.
  Paragloboside => PX2. UDP-N-acetyl-D-galactosamine + Paragloboside <=> UDP + PX2 (R11378, EC 2.4.1.79). Catalysed by galactosylgalactosylglucosylceramide beta-D-acetylgalactosaminyltransferase: B3GALNT1 (142032570).
  nLc8Cer => (Gal)4 (Glc)1 (GlcNAc)3 (LFuc)1 (Cer)1. GDP-L-fucose + nLc8Cer <=> GDP + G00084 (R06039, EC 2.4.1.152, 2.4.1.65). Catalysed by galactoside 3(4)-fucosyltransferase 3: 142035397; 4-galactosyl-N-acetylglucosaminide 3-alpha-L-fucosyltransferase: FUT9.
  (Gal)4 (Glc)1 (GlcNAc)3 (LFuc)1 (Cer)1 => (Gal)4 (Glc)1 (GlcNAc)3 (LFuc)2 (Cer)1. GDP-L-fucose + G00084 <=> GDP + G00085 (R06222, EC 2.4.1.152, 2.4.1.65). Catalysed by galactoside 3(4)-fucosyltransferase 3: 142035397; 4-galactosyl-N-acetylglucosaminide 3-alpha-L-fucosyltransferase: FUT9.
  (Gal)4 (Glc)1 (GlcNAc)3 (LFuc)2 (Cer)1 => (Gal)4 (Glc)1 (GlcNAc)3 (LFuc)3 (Cer)1. GDP-L-fucose + G00085 <=> GDP + G00086 (R06224, EC 2.4.1.152, 2.4.1.65). Catalysed by galactoside 3(4)-fucosyltransferase 3: 142035397; 4-galactosyl-N-acetylglucosaminide 3-alpha-L-fucosyltransferase: FUT9.

## Modules complete in this genome
  Glycosphingolipid biosynthesis, lacto-series, LacCer => Lc4Cer (M00070)
  Glycosphingolipid biosynthesis, neolacto-series, LacCer => nLc4Cer (M00071)
